Organism: Lotus japonicus
Source: MapMan bin assignment (MapMan store resource 543)

Genes assigned to this bin (1):
- lotjagi3g1v0345200

MapMan bin: Solute transport > carrier-mediated transport > CDF superfamily > CDF family > metal cation transporter
Identifier: 24.2.9.2.4
Parent bin: Solute transport > carrier-mediated transport > CDF superfamily > CDF family
